Amino acid metabolism > aspartate group amino acid biosynthesis > aspartate-derived amino acids > lysine > hydroxy-tetrahydrodihydrodipicolinate reductase
Marchantia polymorpha, MapMan bin assignment (MapMan store resource 538)

Identifier: 4.2.2.3.2
Parent bin: Amino acid metabolism > aspartate group amino acid biosynthesis > aspartate-derived amino acids > lysine

Genes assigned to this bin (1):
- mapoly0033s0134
